A KEGG organism pathway
Organism: Ochotona princeps (American pika) (Eukaryotes > Animals > Mammals > Lagomorpha)
The steps and any description are KEGG's general ones. This genome's genes are matched to them by orthology.

Interactions and regulation (reference wiring, genes placed by orthology):
- Acetylcholine activates CHRM3.
- CHRM3 activates 101517012 [GNAQ].
- 101517012 [GNAQ] activates PLCB3 group (PLCB3, PLCB1, PLCB4, PLCB2).
- PLCB3 group activates Diacylglycerol and D-myo-Inositol 1,4,5-trisphosphate.
- Diacylglycerol activates PRKCA/PRKCB/PRKCG.
- D-myo-Inositol 1,4,5-trisphosphate activates ITPR1/ITPR2/ITPR3.
- CCK is linked to CCKAR (relation type not given).
- CCKAR activates 101517012 [GNAQ].
- CCKAR indirectly activates CD38/BST1.
- CD38/BST1 activates Cyclic ADP-ribose and Nicotinic acid adenine dinucleotide phosphate.
- Cyclic ADP-ribose activates RYR2.
- Nicotinic acid adenine dinucleotide phosphate activates TPCN2.
- Calcium cation acts indirectly on KCNQ1.
- Calcium cation activates CLCA1 group (CLCA1, CLCA4, 101530597 [CLCA2], 101523423 [CLCA3_4]) and KCNMA1.
- Calcium cation activates RYR2.
- SCT is linked to SCTR (relation type not given).
- SCTR activates 101526074 [GNAS].
- 101526074 [GNAS] activates ADCY1 group (ADCY1, ADCY2, ADCY3, ADCY4, ADCY5, ADCY6, ADCY7, ADCY8, ADCY9).
- ADCY1 group activates 3',5'-Cyclic AMP.
- 3',5'-Cyclic AMP indirectly activates KCNMA1 and CFTR.

Genes:
- PLA2G2E (101516043): group IIE secretory phospholipase A2 [K01047; EC 3.1.1.4]
- PLA2G10 (101520582): group 10 secretory phospholipase A2 [K01047; EC 3.1.1.4]
- PLA2G2C (101522976): putative inactive group IIC secretory phospholipase A2 [K01047; EC 3.1.1.4]
- PLA2G2F (101523219): group IIF secretory phospholipase A2 [K01047; EC 3.1.1.4]
- PLA2G1B (101523457): phospholipase A2 [K01047; EC 3.1.1.4]
- PLA2G2D (101523458): group IID secretory phospholipase A2 [K01047; EC 3.1.1.4]
- PLA2G12B (101523511): group XIIB secretory phospholipase A2-like protein isoform X1 [K01047; EC 3.1.1.4]
- PLA2G5 (101523706): phospholipase A2 group V [K01047; EC 3.1.1.4]
- 101523952: phospholipase A2, membrane associated-like [K01047; EC 3.1.1.4]
- 101524190: phospholipase A2, membrane associated-like [K01047; EC 3.1.1.4]
- PLA2G12A (101530469): group XIIA secretory phospholipase A2 [K01047; EC 3.1.1.4]
- PLA2G3 (101532712): LOW QUALITY PROTEIN: group 3 secretory phospholipase A2 [K01047; EC 3.1.1.4]
- 101536606: phospholipase A2, membrane associated-like [K01047; EC 3.1.1.4]
- 101532276: pancreatic alpha-amylase [K01176; EC 3.2.1.1]
- CD38 (101533232): ADP-ribosyl cyclase/cyclic ADP-ribose hydrolase 1 [K01242; EC 3.2.2.6, 2.4.99.20]
- CPB1 (101533613): carboxypeptidase B [K01291; EC 3.4.17.2]
- CPA2 (101520121): LOW QUALITY PROTEIN: carboxypeptidase A2 [K01298; EC 3.4.17.15]
- CPB2 (101536220): carboxypeptidase B2 isoform X1 [K01300; EC 3.4.17.20]
- 101521949: chymotrypsinogen B-like [K01310; EC 3.4.21.1]
- 101522298: LOW QUALITY PROTEIN: chymotrypsinogen A [K01310; EC 3.4.21.1]
- PRSS2 (101523712): trypsin-2 isoform X2 [K01312; EC 3.4.21.4]
- 101523957: cationic trypsin-3-like isoform X1 [K01312; EC 3.4.21.4]
- 101524354: cationic trypsin-3-like isoform X1 [K01312; EC 3.4.21.4]
- 101516080: chymotrypsin-like elastase family member 3B [K01345; EC 3.4.21.70]
- 101516325: chymotrypsin-like elastase family member 3B [K01345; EC 3.4.21.70]
- 101517090: chymotrypsin-like elastase family member 3B [K01345; EC 3.4.21.70]
- 101517336: proproteinase E-like [K01345; EC 3.4.21.70]
- 101517586: proproteinase E-like [K01345; EC 3.4.21.70]
- 101517838: chymotrypsin-like elastase family member 3B [K01345; EC 3.4.21.70]
- 101517882: proproteinase E-like [K01345; EC 3.4.21.70]
- 101518083: chymotrypsin-like elastase family member 3B [K01345; EC 3.4.21.70]
- 101518125: proproteinase E-like [K01345; EC 3.4.21.70]
- 101518810: chymotrypsin-like elastase family member 3B [K01345; EC 3.4.21.70]
- 101519544: LOW QUALITY PROTEIN: chymotrypsin-like elastase family member 3B [K01345; EC 3.4.21.70]
- 101533119: chymotrypsin-like elastase family member 3B [K01345; EC 3.4.21.70]
- 101533312: proproteinase E-like [K01345; EC 3.4.21.70]
- CELA3B (101533358): chymotrypsin-like elastase family member 3B [K01345; EC 3.4.21.70]
- CELA2A (101526750): chymotrypsin-like elastase family member 2A [K01346; EC 3.4.21.71]
- ATP1A1 (101525499): sodium/potassium-transporting ATPase subunit alpha-1 isoform X1 [K01539; EC 7.2.2.13]
- ATP1A3 (101527265): sodium/potassium-transporting ATPase subunit alpha-3 isoform X1 [K01539; EC 7.2.2.13]
- ATP1A2 (101529459): sodium/potassium-transporting ATPase subunit alpha-2 isoform X1 [K01539; EC 7.2.2.13]
- 101529874: sodium/potassium-transporting ATPase subunit alpha-4 [K01539; EC 7.2.2.13]
- ATP1B3 (101519981): sodium/potassium-transporting ATPase subunit beta-3 [K01540]
- ATP1B4 (101526976): protein ATP1B4 isoform X1 [K01540]
- ATP1B2 (101528092): sodium/potassium-transporting ATPase subunit beta-2 [K01540]
- ATP1B1 (101531594): sodium/potassium-transporting ATPase subunit beta-1 [K01540]
- PRKCA (101523549): protein kinase C alpha type [K02677; EC 2.7.11.13]
- CHRM3 (101529171): muscarinic acetylcholine receptor M3 [K04131]
- CCKAR (101529100): cholecystokinin receptor type A [K04194]
- RAP1A (101516340): ras-related protein Rap-1A [K04353]
- 101527518: ras-related C3 botulinum toxin substrate 1-like [K04392]
- RAC1 (101532428): ras-related C3 botulinum toxin substrate 1 [K04392]
- RHOA (101525255): transforming protein RhoA isoform X1 [K04513]
- 101535305: transforming protein RhoA-like isoform X1 [K04513]
- SCTR (101516436): secretin receptor [K04588]
- 101526074: neuroendocrine secretory protein 55-like [K04632]
- 101517012: guanine nucleotide-binding protein G(q) subunit alpha [K04634]
- KCNQ1 (101524765): potassium voltage-gated channel subfamily KQT member 1 [K04926]
- KCNMA1 (101521547): calcium-activated potassium channel subunit alpha-1 [K04936]
- ITPR1 (101524859): inositol 1,4,5-trisphosphate receptor type 1 [K04958]
- ITPR2 (101526097): inositol 1,4,5-trisphosphate receptor type 2 [K04959]
- ITPR3 (101516441): inositol 1,4,5-trisphosphate receptor type 3 isoform X2 [K04960]
- RYR2 (101526944): ryanodine receptor 2 [K04962]
- TRPC1 (101516309): short transient receptor potential channel 1 isoform X1 [K04964]
- CLCA1 (101523916): calcium-activated chloride channel regulator 1 [K05027]
- 101530597: LOW QUALITY PROTEIN: calcium-activated chloride channel regulator 2 [K05028]
- 101523423: calcium-activated chloride channel regulator 1-like [K05030]
- CLCA4 (101523673): calcium-activated chloride channel regulator 4 [K05030]
- CFTR (101535310): cystic fibrosis transmembrane conductance regulator [K05031; EC 5.6.1.6]
- CCK (101524155): cholecystokinin [K05226]
- SCT (118760747): secretin [K05263]
- SLC9A1 (101536442): sodium/hydrogen exchanger 1 isoform X1 [K05742]
- ATP2B3 (101518840): plasma membrane calcium-transporting ATPase 3 isoform X2 [K05850; EC 7.2.2.10]
- ATP2B4 (101519832): plasma membrane calcium-transporting ATPase 4 isoform X1 [K05850; EC 7.2.2.10]
- ATP2B2 (101531324): plasma membrane calcium-transporting ATPase 2 isoform X2 [K05850; EC 7.2.2.10]
- ATP2B1 (101535352): plasma membrane calcium-transporting ATPase 1 isoform X1 [K05850; EC 7.2.2.10]
- ATP2A1 (101528226): sarcoplasmic/endoplasmic reticulum calcium ATPase 1 isoform X1 [K05853; EC 7.2.2.10]
- ATP2A2 (101534415): sarcoplasmic/endoplasmic reticulum calcium ATPase 2 [K05853; EC 7.2.2.10]
- ATP2A3 (101534898): sarcoplasmic/endoplasmic reticulum calcium ATPase 3 [K05853; EC 7.2.2.10]
- PLCB3 (101520538): 1-phosphatidylinositol 4,5-bisphosphate phosphodiesterase beta-3 isoform X2 [K05858; EC 3.1.4.11]
- PLCB1 (101524349): 1-phosphatidylinositol 4,5-bisphosphate phosphodiesterase beta-1 isoform X1 [K05858; EC 3.1.4.11]
- PLCB4 (101524739): 1-phosphatidylinositol 4,5-bisphosphate phosphodiesterase beta-4 isoform X1 [K05858; EC 3.1.4.11]
- PLCB2 (101529337): 1-phosphatidylinositol 4,5-bisphosphate phosphodiesterase beta-2 [K05858; EC 3.1.4.11]
- RAP1B (101518056): ras-related protein Rap-1b isoform X1 [K07836]
- RAB3D (101523391): ras-related protein Rab-3D [K07884]
- RAB27B (101524853): ras-related protein Rab-27B [K07886]
- RAB8A (101534581): ras-related protein Rab-8A isoform X1 [K07901]
- RAB11A (101534273): ras-related protein Rab-11A isoform X1 [K07904]
- ADCY1 (101533323): adenylate cyclase type 1 [K08041; EC 4.6.1.1]
- ADCY2 (101528674): adenylate cyclase type 2 [K08042; EC 4.6.1.1]
- ADCY3 (101529277): adenylate cyclase type 3 isoform X1 [K08043; EC 4.6.1.1]
- ADCY4 (101527552): adenylate cyclase type 4 isoform X2 [K08044; EC 4.6.1.1]
- ADCY5 (101526286): adenylate cyclase type 5 [K08045; EC 4.6.1.1]
- ADCY6 (101528764): adenylate cyclase type 6 isoform X1 [K08046; EC 4.6.1.1]
- ADCY7 (101519430): adenylate cyclase type 7 [K08047; EC 4.6.1.1]
- ADCY8 (101523667): adenylate cyclase type 8 isoform X1 [K08048; EC 4.6.1.1]
- ADCY9 (101517485): adenylate cyclase type 9 [K08049; EC 4.6.1.1]
- CPA1 (101532640): carboxypeptidase A1 [K08779; EC 3.4.17.1]
- CPA3 (101533146): LOW QUALITY PROTEIN: mast cell carboxypeptidase A [K08780; EC 3.4.17.1]
- SLC12A2 (101533178): solute carrier family 12 (sodium/potassium/chloride transporter), member 2 [K10951]
- CEL (101520203): bile salt-activated lipase [K12298; EC 3.1.1.3, 3.1.1.13]
- SLC4A4 (101523080): electrogenic sodium bicarbonate cotransporter 1 isoform X1 [K13575]
- SLC4A2 (101519388): solute carrier family 4 (anion exchanger), member 2 [K13855]
- 101516567: pancreatic triacylglycerol lipase-like [K14073; EC 3.1.1.3]
- 101516810: pancreatic triacylglycerol lipase-like isoform X2 [K14073; EC 3.1.1.3]
- 101516331: pancreatic lipase-related protein 2 [K14075; EC 3.1.1.3]
- TPCN2 (101518742): two pore calcium channel protein 2 [K14077]
- SLC26A3 (101536059): solute carrier family 26 (chloride anion exchanger), member 3 [K14078]
- BST1 (101533472): ADP-ribosyl cyclase/cyclic ADP-ribose hydrolase 2 [K18152; EC 3.2.2.6, 2.4.99.20]
- CA2 (101517573): carbonic anhydrase 2 isoform X1 [K18245; EC 4.2.1.1]
- PRKCB (101523439): protein kinase C beta type isoform X1 [K19662; EC 2.7.11.13]
- PRKCG (101534827): protein kinase C gamma type isoform X1 [K19663; EC 2.7.11.13]

This pathway is Pancreatic secretion - Ochotona princeps (American pika).
KEGG pathway opi04972
Class: Organismal Systems > Digestive system
